A KEGG organism pathway
Organism: Caenorhabditis elegans (nematode) (Eukaryotes > Animals > other Ecdysozoa > Nematodes)
Genes are placed on KEGG's reference pathway by orthology. The organism may not use every step.

Interactions and regulation (reference wiring, genes placed by orthology)
- ncbp-1 binds ncbp-2 and C05C10.2/smg-2.
- cfim-1 binds cfim-2.
- clpf-1 binds pcf-11.
- The complex of fipp-1 + cpsf-3 + cpsf-2 + cpsf-1 + cpsf-4 binds the complex of pfs-2 + swd-2.2 + pph-1 group (pph-1, C09H5.7, C34D4.2, gsp-1, F52H3.6, gsp-2, gsp-4, T16G12.7, gsp-3, ZK938.1) + ssup-72.
- nxf-1/nxf-2 binds nxt-1.
- symk-1 binds the complex of cpf-1 + cpf-2 + suf-1.
- msi-1 binds pab-2/pab-1.
- erfa-1 binds the complex of C05C10.2/smg-2 + smg-3 + smg-4.
- The complex of C05C10.2/smg-2 + smg-3 + smg-4 binds erfa-3.
- erfa-3 binds pab-2/pab-1.
- smg-1 binds let-92 group (let-92, paa-1, sur-6, rsa-1, F43B10.1, pptr-2, pptr-1) and smg-7.
- smg-1 activates C05C10.2/smg-2 by phosphorylation and binding.
- smg-7 binds C05C10.2/smg-2.
- let-92 group binds smg-6.
- smg-6 binds C05C10.2/smg-2.
- hbs-1 binds pelo-1.

Genes
- aly-1 (CELE_C01F6.5): Chromatin target of PRMT1 protein C-terminal domain-containing protein [K12881]
- C02B10.4 (CELE_C02B10.4): RRM domain-containing protein [K12881]
- cel-1 (CELE_C03D6.3): mRNA guanylyltransferase [K13917; EC 2.7.7.50, 3.6.1.74]
- pph-1 (CELE_C05A2.1): Serine/threonine-protein phosphatase [K06269; EC 3.1.3.16]
- C05C10.2 (CELE_C05C10.2): DNA2/NAM7 helicase-like C-terminal domain-containing protein [K14326; EC 5.6.2.5, 5.6.2.3]
- C09H5.7 (CELE_C09H5.7): Serine/threonine-protein phosphatase [K06269; EC 3.1.3.16]
- pptr-2 (CELE_C13G3.3): Serine/threonine protein phosphatase 2A regulatory subunit [K11584]
- nxf-1 (CELE_C15H11.3): Nuclear RNA export factor 1 [K14284]
- nxf-2 (CELE_C15H11.6): Nuclear RNA export factor 2 [K14284]
- C16C10.4 (CELE_C16C10.4): putative histone deacetylase complex subunit SAP18 [K14324]
- pabp-2 (CELE_C17E4.5): RRM domain-containing protein [K14396]
- tag-72 (CELE_C25A1.3): mRNA cap guanine-N7 methyltransferase [K00565; EC 2.1.1.56]
- rsa-1 (CELE_C25A1.9): Serine/threonine-protein phosphatase 2A regulatory subunit rsa-1 [K11583]
- hel-1 (CELE_C26D10.2): Spliceosome RNA helicase DDX39B homolog [K12812; EC 5.6.2.7]
- swd-2.2 (CELE_C33H5.7): WD_REPEATS_REGION domain-containing protein [K14962]
- C34D4.2 (CELE_C34D4.2): Serine/threonine-protein phosphatase [K06269; EC 3.1.3.16]
- acin-1 (CELE_C43E11.1): SAP domain-containing protein [K12875]
- smg-1 (CELE_C48B6.6): Serine/threonine-protein kinase smg-1 [K08873; EC 2.7.11.1]
- cfim-2 (CELE_D1046.1): RRM domain-containing protein [K14398]
- EEED8.12 (CELE_EEED8.12): Putative RNA-binding protein EEED8.12 [K14396]
- EEED8.4 (CELE_EEED8.4): Putative RNA-binding protein EEED8.4 [K14396]
- cpsf-2 (CELE_F09G2.4): putative cleavage and polyadenylation specificity factor subunit 2 [K14402]
- cpsf-4 (CELE_F11A10.8): Cleavage and polyadenylation specificity factor subunit 4 [K14404]
- pab-2 (CELE_F18H3.3): Polyadenylate-binding protein [K13126]
- aly-2 (CELE_F23B2.6): Chromatin target of PRMT1 protein C-terminal domain-containing protein [K12881]
- symk-1 (CELE_F25G6.2): DUF3453 domain-containing protein [K06100]
- ncbp-2 (CELE_F26A3.2): Nuclear cap-binding protein subunit 2 [K12883]
- sur-6 (CELE_F26E4.1): Serine/threonine-protein phosphatase 2A regulatory subunit sur-6 [K04354]
- cpf-1 (CELE_F28C6.3): Cleavage stimulation factor 50 kDa subunit [K14406]
- suf-1 (CELE_F28C6.6): Suppressor of forked domain-containing protein [K14408]
- rsr-1 (CELE_F28D9.1): PWI domain-containing protein [K13171]
- gsp-1 (CELE_F29F11.6): Serine/threonine-protein phosphatase PP1-alpha [K06269; EC 3.1.3.16]
- fipp-1 (CELE_F32D1.9): Pre-mRNA 3'-end-processing factor FIP1 [K14405]
- F33D11.10 (CELE_F33D11.10): RNA helicase [K13025; EC 5.6.2.7]
- ncbp-1 (CELE_F37E3.1): Nuclear cap-binding protein subunit 1 [K12882]
- let-92 (CELE_F38H4.9): Serine/threonine-protein phosphatase 2A catalytic subunit [K04382; EC 3.1.3.16]
- F43B10.1 (CELE_F43B10.1): EF-hand domain-containing protein [K11583]
- pap-3 (CELE_F43G6.5): Poly(A) polymerase [K14376; EC 2.7.7.19]
- cfim-1 (CELE_F43G9.5): Cleavage and polyadenylation specificity factor subunit 5 [K14397]
- tdp-1 (CELE_F44G4.4): Tar DNA-binding protein homolog 1 [K23600]
- smg-4 (CELE_F46B6.3): UPF3 domain-containing protein [K14328]
- paa-1 (CELE_F48E8.5): putative serine/threonine-protein phosphatase PP2A regulatory subunit [K03456]
- F52H3.6 (CELE_F52H3.6): Serine/threonine-protein phosphatase [K06269; EC 3.1.3.16]
- cpf-2 (CELE_F56A8.6): RRM domain-containing protein [K14407]
- gsp-2 (CELE_F56C9.1): Serine/threonine-protein phosphatase PP1-beta [K06269; EC 3.1.3.16]
- clpf-1 (CELE_F59A2.4): Protein clpf-1 [K14399; EC 2.7.1.78]
- erfa-3 (CELE_H19N07.1): Tr-type G domain-containing protein [K03267]
- rnp-5 (CELE_K02F3.11): RRM domain-containing protein [K14325]
- hbs-1 (CELE_K07A12.4): Tr-type G domain-containing protein [K14416]
- aly-3 (CELE_M18.7): Chromatin target of PRMT1 protein C-terminal domain-containing protein [K12881]
- pfs-2 (CELE_R06A4.9): pre-mRNA 3' end processing protein pfs-2 [K15542]
- rnp-4 (CELE_R07E5.14): RNA-binding protein rnp-4 [K12876]
- mag-1 (CELE_R09B3.5): Protein mago nashi homolog [K12877]
- msi-1 (CELE_R10E9.1): RNA-binding protein Musashi homolog 1 [K14411]
- pcf-11 (CELE_R144.2): Polyadenylation and cleavage factor homolog 11 [K14400]
- pnn-1 (CELE_R186.7): Pinin/SDK/MemA protein domain-containing protein [K13114]
- pelo-1 (CELE_R74.6): Protein pelota homolog [K06965]
- gsp-4 (CELE_T03F1.5): Serine/threonine-protein phosphatase PP1-delta [K06269; EC 3.1.3.16]
- erfa-1 (CELE_T05H4.6): Eukaryotic peptide chain release factor subunit 1 [K03265]
- ddx-19 (CELE_T07D4.4): RNA helicase [K18655; EC 5.6.2.7]
- sgnh-1 (CELE_T08B6.5): RRM domain-containing protein [K14396]
- ssup-72 (CELE_T13C2.4): RNA polymerase II subunit A C-terminal domain phosphatase ssup-72 [K15544; EC 3.1.3.16]
- pap-2 (CELE_T15H9.6): Poly(A) polymerase [K14376; EC 2.7.7.19]
- T16G12.7 (CELE_T16G12.7): Serine/threonine-protein phosphatase [K06269; EC 3.1.3.16]
- T20G5.9 (CELE_T20G5.9): Partner of Y14 and mago [K14294]
- casc-3 (CELE_W08E3.2): Protein CASC3 [K14323]
- pptr-1 (CELE_W08G11.4): Serine/threonine-protein phosphatase 2A regulatory subunit pptr-1 [K11584]
- gsp-3 (CELE_W09C3.6): Serine/threonine-protein phosphatase PP1-gamma [K06269; EC 3.1.3.16]
- pab-1 (CELE_Y106G6H.2): Polyadenylate-binding protein [K13126]
- pap-1 (CELE_Y32F6A.3): Poly(A) polymerase [K14376; EC 2.7.7.19]
- smg-2 (CELE_Y48G8AL.6): Regulator of nonsense transcripts 1 [K14326; EC 5.6.2.5, 5.6.2.3]
- smg-6 (CELE_Y54F10AL.2): PIN domain-containing protein [K11124; EC 3.1.-.-]
- eif-4A3 (CELE_Y65B4A.6): RNA helicase [K13025; EC 5.6.2.7]
- cpsf-3 (CELE_Y67H2A.1): Cleavage and polyadenylation specificity factor subunit 3 [K14403; EC 3.1.27.-]
- nxt-1 (CELE_Y71F9AM.5): NTF2-related export protein [K14285]
- smg-7 (CELE_Y73B6A.4): DNA/RNA-binding domain-containing protein [K14409]
- smg-3 (CELE_Y73B6BL.18): MIF4G domain-containing protein [K14327]
- cpsf-1 (CELE_Y76B12C.7): putative cleavage and polyadenylation specificity factor subunit 1 [K14401]
- ZK938.1 (CELE_ZK938.1): Serine/threonine-protein phosphatase [K06269; EC 3.1.3.16]

Name of this pathway: mRNA surveillance pathway - Caenorhabditis elegans (nematode)
KEGG pathway cel03015
Class: Genetic Information Processing > Translation

The mRNA surveillance pathway is a quality control mechanism that detects and degrades abnormal mRNAs. These pathways include nonsense-mediated mRNA decay (NMD), nonstop mRNA decay (NSD), and no-go decay (NGD). NMD is a mechanism that eliminates mRNAs containing premature translation-termination codons (PTCs). In vertebrates, PTCs trigger efficient NMD when located upstream of an exon junction complex (EJC). Upf3, together with Upf1 and Upf2, may signal the presence of the PTC to the 5'end of the transcript, resulting in decapping and rapid exonucleolytic digestion of the mRNA. In the NSD pathway, which targets mRNAs lacking termination codons, the ribosome is believed to translate through the 3' untranslated region and stall at the end of the poly(A) tail. NSD involves an eRF3-like protein, Ski7p, which is hypothesized to bind the empty A site of the ribosome and recruit the exosome to degrade the mRNA from the 3' end. NGD targets mRNAs with stalls in translation elongation for endonucleolytic cleavage in a process involving the Dom34 and Hbs1 proteins.
